Pathway: Thiamine metabolism - Schlesneria sp. DSM 10557
KEGG pathway schl00730
Organism: Schlesneria sp. DSM 10557 (Prokaryotes > Bacteria > Planctomycetota > Schlesneria)
The steps and any description are KEGG's general ones. This genome's genes are matched to them by orthology.
Only part of this genome's gene assignments is listed here.
Class: Metabolism > Metabolism of cofactors and vitamins

Reactions
  Aminoimidazole ribotide => 4-Amino-2-methyl-5-(phosphooxymethyl)pyrimidine. Aminoimidazole ribotide + S-Adenosyl-L-methionine <=> 4-Amino-2-methyl-5-(phosphooxymethyl)pyrimidine + 5'-Deoxyadenosine + L-Methionine + Formate + CO (R03472, EC 4.1.99.17). Catalysed by phosphomethylpyrimidine synthase: thiC (QJS52_02415).
  Thiamin monophosphate => Thiamin diphosphate. ATP + Thiamin monophosphate <=> ADP + Thiamin diphosphate (R00617, EC 2.7.4.16). Catalysed by thiamine-monophosphate kinase: QJS52_22790.
  Glycine => Iminoglycine. Glycine + Oxygen <=> Iminoglycine + Hydrogen peroxide (R07463, EC 1.4.3.19). Catalysed by glycine oxidase: thiO (QJS52_08695).
  Thiamin monophosphate => Thiamine. Thiamin monophosphate + H2O <=> Thiamine + Orthophosphate (R02135, EC 3.1.3.100). Catalysed by ribosome biogenesis GTPase / thiamine phosphate phosphatase: rsgA (QJS52_22030).
  Thiamin diphosphate => Thiamin monophosphate. Thiamin diphosphate + H2O <=> Thiamin monophosphate + Orthophosphate (R00615, EC 3.6.1.-). Catalysed by ribosome biogenesis GTPase / thiamine phosphate phosphatase: rsgA.
  Thiamin diphosphate => Thiamin triphosphate. Thiamin diphosphate + ADP <=> Thiamin triphosphate + AMP (R11319, EC 2.7.4.3). Catalysed by adenylate kinase: QJS52_20080.
  D-Glyceraldehyde 3-phosphate + Pyruvate => 1-Deoxy-D-xylulose 5-phosphate. Pyruvate + D-Glyceraldehyde 3-phosphate <=> 1-Deoxy-D-xylulose 5-phosphate + CO2 (R05636, EC 2.2.1.7). Catalysed by 1-deoxy-D-xylulose-5-phosphate synthase: dxs (QJS52_17650).
